Organism: Streptomyces argyrophylli. Proteins placed by automatic annotation (unreviewed entries).

Member: purine-nucleoside phosphorylase (EC 2.4.2.1). Genes: HKX69_19840 (A0A6M4PPB8)
  a purine D-ribonucleoside + phosphate = a purine nucleobase + alpha-D-ribose 1-phosphate [RHEA:19805]
Member: purine-nucleoside phosphorylase (EC 2.4.2.1). Genes: HKX69_12880 (A0A6M4PID4)
  a purine 2'-deoxy-D-ribonucleoside + phosphate = a purine nucleobase + 2-deoxy-alpha-D-ribose 1-phosphate [RHEA:36431]

Pathway: purine nucleoside salvage (purine metabolism) in Streptomyces argyrophylli.
